Riboflavin biosynthesis in Candidatus Korarchaeum cryptofilum OPF8

Class: Cofactor biosynthesis. Proteins placed by automatic annotation (unreviewed entries).

Sub-pathway: riboflavin from 2-hydroxy-3-oxobutyl phosphate and 5-amino-6-(D-ribitylamino)uracil
Step 1 of 2: 6,7-dimethyl-8-ribityllumazine synthase (EC 2.5.1.78). Genes: Kcr_1087 (B1L5V4)
  (2S)-2-hydroxy-3-oxobutyl phosphate + 5-amino-6-(D-ribitylamino)uracil = 6,7-dimethyl-8-(1-D-ribityl)lumazine + phosphate + 2 H2O + H(+) [RHEA:26152]
